AGORA2 Haemophilus haemolyticus HK386: Pyrimidine synthesis
Organism: Haemophilus haemolyticus HK386
20 reactions and 15 genes.
Reactions are grouped by the subsystem they have in other AGORA2 strains.

reaction | equation | compartment | EC | gene rule | PMID
CTP Synthase (Glutamine) | ATP + L-glutamine + H2O + UTP → ADP + CTP + L-glutamate + 2 H+ + phosphate | cytoplasm | 6.3.4.2 | 1095742.3.1731_19.peg | -
dihydoorotic acid dehydrogenase (quinone8) | (S)-dihydroorotate + Ubiquinone-8 → Orotate + Ubiquinol-8 | cytoplasm | 1.3.5.2 | 1095742.3.822_7.peg | -
Orotidine-5-phosphate pyrophosphate phosphoribosyltransferase | Orotate + 5-Phospho-alpha-D-ribose 1-diphosphate → Orotidine 5-phosphate + Diphosphate | cytoplasm | 2.4.2.10 | 1095742.3.240_13.peg | -
Orotidine-5-Phosphate Decarboxylase | H+ + Orotidine 5-phosphate → CO2 + UMP | cytoplasm | 4.1.1.23 | 1095742.3.1442_14.peg | -
dihydroorotic acid (menaquinone-8) | (S)-dihydroorotate + Menaquinone 8 → Menaquinol 8 + Orotate | cytoplasm | 1.3.5.2 | 1095742.3.822_7.peg | -
Uridine Kinase (ATP:Uridine) | ATP + Uridine → ADP + H+ + UMP | cytoplasm | 2.7.1.213, 2.7.1.48 | HMPREF1053_RS04930 or WP_005627960.1 | -
cytidine kinase (dCTP:Cytidine) | Cytidine + dCTP → CMP + dCDP + H+ | cytoplasm | 2.7.1.48 | HMPREF1053_RS04930 | -
cytidine kinase (dUTP:Cytidine) | Cytidine + dUTP → CMP + dUDP + H+ | cytoplasm | 2.7.1.48 | HMPREF1053_RS04930 | -
cytidine kinase (dATP:Cytidine) | Cytidine + dATP → CMP + dADP + H+ | cytoplasm | 2.7.1.48 | HMPREF1053_RS04930 | -
cytidine kinase (dGTP:Cytidine) | Cytidine + dGTP → CMP + dGDP + H+ | cytoplasm | 2.7.1.48 | HMPREF1053_RS04930 | -
cytidine kinase (dTTP:Cytidine) | Cytidine + dTTP → CMP + dTDP + H+ | cytoplasm | 2.7.1.48 | HMPREF1053_RS04930 | -
uridine kinase (GTP:Uridine) | GTP + Uridine → GDP + H+ + UMP | cytoplasm | 2.7.1.48 | HMPREF1053_RS04930 or WP_005627960.1 | -
uridine kinase (ITP:Uridine) | ITP(3-) + Uridine → H+ + IDP(3-) + UMP | cytoplasm | 2.7.1.48 | HMPREF1053_RS04930 or WP_005627960.1 | -
uridine kinase (UTP:Uridine) | Uridine + UTP → H+ + UDP + UMP | cytoplasm | 2.7.1.48 | HMPREF1053_RS04930 | -
uridine kinase (dCTP:Uridine) | dCTP + Uridine → dCDP + H+ + UMP | cytoplasm | 2.7.1.48 | HMPREF1053_RS04930 | -
uridine kinase (dUTP:Uridine) | dUTP + Uridine → dUDP + H+ + UMP | cytoplasm | 2.7.1.48 | HMPREF1053_RS04930 | -
uridine kinase (dATP:Uridine) | dATP + Uridine → dADP + H+ + UMP | cytoplasm | 2.7.1.48 | HMPREF1053_RS04930 | -
uridine kinase (dGTP:Uridine) | dGTP + Uridine → dGDP + H+ + UMP | cytoplasm | 2.7.1.48 | HMPREF1053_RS04930 | -
uridine kinase (dTTP:Uridine) | dTTP + Uridine → dTDP + H+ + UMP | cytoplasm | 2.7.1.48 | HMPREF1053_RS04930 | -
yUMP synthetase | alpha-D-Ribose 5-phosphate + uracil ⇌ H2O + Pseudouridine 5-phosphate | cytoplasm | 4.2.1.70 | (HMPREF1053_RS05385 and HMPREF1053_RS06165) or (HMPREF1053_RS03345 and HMPREF1053_RS01545 and HMPREF1053_RS08480 and HMPREF1053_RS01315 and (HMPREF1053_RS01725 or HMPREF1053_RS03125) and HMPREF1053_RS07990) | -